Pathway: Vitamin B6 metabolism - Thiomicrolovo subterrani
KEGG pathway tsub00750
Organism: Thiomicrolovo subterrani (Prokaryotes > Bacteria > Campylobacterota > Thiomicrolovo)
Genes are placed on KEGG's reference pathway by orthology. The organism may not use every step.
Only part of this genome's gene assignments is listed here.
Class: Metabolism > Metabolism of cofactors and vitamins

## Reactions
* O-Phospho-4-hydroxy-L-threonine => 2-Amino-3-oxo-4-phosphonooxybutyrate. O-Phospho-4-hydroxy-L-threonine + NAD+ <=> 2-Amino-3-oxo-4-phosphonooxybutyrate + NADH + H+ (R05681, EC 1.1.1.262). Catalysed by 4-hydroxythreonine-4-phosphate dehydrogenase: pdxA (WCX49_06035).
* 2-Amino-3-oxo-4-phosphonooxybutyrate => 3-Amino-2-oxopropyl phosphate. 2-Amino-3-oxo-4-phosphonooxybutyrate <=> 3-Amino-2-oxopropyl phosphate + CO2 (R07406, EC 1.1.1.262). Catalysed by 4-hydroxythreonine-4-phosphate dehydrogenase: pdxA.
* O-Phospho-4-hydroxy-L-threonine => 4-Hydroxy-L-threonine. O-Phospho-4-hydroxy-L-threonine + H2O <=> 4-Hydroxy-L-threonine + Orthophosphate (R05086, EC 4.2.3.1). Catalysed by threonine synthase: thrC (WCX49_07350).
